One subsystem of 2605433.3 (emmamglass/ProbioticsAndWomensHealth), a genome-scale metabolic model of Sphingobacterium phlebotomi: 74 reactions and 98 genes.
The model file names no subsystems; reactions are grouped by the subsystem or pathway that their identifiers have in BiGG, VMH, KEGG or MetaCyc, so a group may be only a fragment of its pathway.
The model names genes by KEGG entries, such as rpd:RPD_1153. These are probably homologs, not this organism's own genes.

1. Sulfate Adenylyltransferase, EC 2.7.7.4
   APS + PPi -> Sulfate + ATP  (cytosol)
   Genes: rpd:RPD_1153 or dhd:Dhaf_4111 or lby:Lbys_1794 or kfl:Kfla_3323 or sphe:GFH32_09770 or dvn:HQ394_03370 or brk:CWS35_01960

2. Adenylylsulfate Kinase, EC 2.7.1.25
   ATP + APS <-> 3-phosphoadenylylsulfate + ADP + H+  (cytosol)
   Genes: rpd:RPD_1153 or dhd:Dhaf_4111 or dvn:HQ394_03370 or brk:CWS35_01960

3. Guanine Deaminase, EC 3.5.4.3
   Guanine + H2O + H+ -> XAN + NH3  (cytosol)
   Genes: sdj:NCTC13534_04975

4. Xanthosine:Orthophosphate Ribosyltransferase, EC 2.4.2.-, 2.4.2.1
   XAN + Ribose 1-phosphate -> Phosphate + Xanthosine  (cytosol)
   Genes: spsc:E2P86_00655

5. XTP pyrophosphohydrolase, EC 3.6.1.-, 3.6.1.19, 3.6.1.66
   XTP + H2O -> XMP + PPi + 2 H+  (cytosol)
   Genes: spsc:E2P86_09870 or sphn:BV902_05390

6. Xanthosine 5'-Phosphate Phosphohydrolase, EC 3.1.3.5
   H2O + XMP -> Xanthosine + Phosphate  (cytosol)
   Genes: bih:BIP78_1623 or sphe:GFH32_00080 or sht:KO02_10790 or ssm:Spirs_1043 or fpla:A4U99_16375 or sphz:E3D81_09740 or spsc:E2P86_09845

7. IMP dehydrogenase, EC 1.1.1.205
   H2O + NAD + IMP <-> NADH + H+ + XMP  (cytosol)
   Genes: mjh:JH146_0021 or dori:FH5T_00390 or spsc:E2P86_06990 or mru:mru_1208

8. Gmp Synthetase, EC 6.3.4.1, 6.3.5.2
   ATP + NH3 + XMP -> PPi + AMP + 3 H+ + GMP  (cytosol)
   Genes: spsc:E2P86_06895

9. 5'-AMP nucleotidase, EC 3.1.3.5
   H2O + GMP <-> Guanosine + Phosphate  (cytosol)
   Genes: bih:BIP78_1623 or sphe:GFH32_00080 or sht:KO02_10790 or ssm:Spirs_1043 or fpla:A4U99_16375 or sphz:E3D81_09740 or spsc:E2P86_09845

10. Guanylate Kinase, EC 2.7.4.8
   ATP + H+ + GMP <-> ADP + GDP  (cytosol)
   Genes: spsc:E2P86_00060

11. GMP synthase, EC 6.3.5.2
   H2O + ATP + L-Glutamine + XMP -> PPi + AMP + L-Glutamate + 3 H+ + GMP  (cytosol)
   Genes: spsc:E2P86_06895

12. GTP diphosphohydrolase (diphosphate-forming), EC 3.6.1.19, 3.6.1.8
   GTP + H2O -> GMP + PPi + 2 H+  (cytosol)
   Genes: spsc:E2P86_09870 or sphn:BV902_05390

13. 3.6.4.9-RXN, EC 3.6.1.15, 3.6.1.3, 3.6.1.5
   H2O + ATP -> ADP + Phosphate + H+  (cytosol)
   Genes: rub:GBA63_18945 or gxl:H845_3471 or cbae:COR50_00485 or mmg:MTBMA_c01180 or bon:A361_18275 or cben:EG339_12445 or spsc:E2P86_14080 or ddf:DEFDS_0301 or cnk:EG343_20690

14. Adenylate Cyclase, Nucleus, EC 4.6.1.1
   ATP -> PPi + H+ + cAMP  (cytosol)
   Genes: anp:FK178_09415 or moc:BB934_28650 or bof:FQV39_14950 or aol:S58_15540 or arp:NIES39_E02730 or lvn:BWR22_08240 or riv:Riv7116_3092 or cmr:Cycma_3864 or sulr:B649_05835 or oni:Osc7112_4059 or rhl:LPU83_pLPU83d0820 or blq:L21SP5_01909 or lbo:LBWT_16550 or lep:Lepto7376_2715 or scn:Solca_2394 or lfs:HFV01_24045 or hlm:DV707_14965 or lacs:H4075_00295 or ttz:FHG85_12490 or mlg:CWB41_11695 or ter:Tery_3412 or rsi:Runsl_2787

15. Adenosine 3',5'-Phosphate 5'-Nucleotidohydrolase, Nucleus, EC 3.1.4.17, 3.1.4.53
   cAMP + H2O -> AMP + H+  (cytosol)
   Genes: moi:MOVS_01875 or lgu:LG3211_1955 or ccoh:SAMEA4530647_0482 or zmo:ZMO0131 or zmb:ZZ6_1074 or ntn:D5366_02110 or tsv:DSM104635_01140 or tee:Tel_05955

16. Guanylate Cyclase, Nucleus, EC 4.6.1.1, 4.6.1.2
   GTP -> cGMP + PPi + H+  (cytosol)
   Genes: anp:FK178_09415 or moc:BB934_28650 or bof:FQV39_14950 or aol:S58_15540 or arp:NIES39_E02730 or lvn:BWR22_08240 or riv:Riv7116_3092 or cmr:Cycma_3864 or sulr:B649_05835 or oni:Osc7112_4059 or rhl:LPU83_pLPU83d0820 or blq:L21SP5_01909 or lbo:LBWT_16550 or lep:Lepto7376_2715 or scn:Solca_2394 or lfs:HFV01_24045 or hlm:DV707_14965 or lacs:H4075_00295 or ttz:FHG85_12490 or mlg:CWB41_11695 or ter:Tery_3412 or rsi:Runsl_2787

17. 2'-Deoxyguanosine 5'-diphosphate:oxidized-thioredoxin, EC 1.17.4.1
   GDP + trdrd <-> dGDP + H2O + trdox  (cytosol)
   Genes: sphe:GFH32_14900 or spsc:E2P86_01545 or faa:HMPREF0389_01621 or pzi:CWO85_01355

18. dATP:pyruvate O2-phosphotransferase, EC 2.7.1.40
   Phosphoenolpyruvate + H+ + dGDP <-> Pyruvate + dGTP  (cytosol)
   Genes: mlp:MLM_2537 or spsc:E2P86_01990

19. GTP:pyruvate 2-O-phosphotransferase, EC 2.7.1.40
   GDP + Phosphoenolpyruvate + H+ <-> Pyruvate + GTP  (cytosol)
   Genes: mlp:MLM_2537 or spsc:E2P86_01990

20. dATP:pyruvate 2-O-phosphotransferase, EC 2.7.1.40
   Phosphoenolpyruvate + H+ + dADP <-> dATP + Pyruvate  (cytosol)
   Genes: mlp:MLM_2537 or spsc:E2P86_01990

21. Dadp Phosphotransferase, EC 2.7.4.6
   ATP + dADP <-> ADP + dATP  (cytosol)
   Genes: spsc:E2P86_01340

22. 2'-Deoxyguanosine 5'-triphosphate diphosphohydrolase, EC 3.6.1.-, 3.6.1.19
   dGTP + H2O -> dGMP + PPi + 2 H+  (cytosol)
   Genes: spsc:E2P86_09870 or sphn:BV902_05390

23. 2'-Deoxyguanosine 5'-monophosphate phosphohydrolase, EC 3.1.3.5
   H2O + dGMP -> Deoxyguanosine + Phosphate  (cytosol)
   Genes: bih:BIP78_1623 or sphe:GFH32_00080 or sht:KO02_10790 or ssm:Spirs_1043 or fpla:A4U99_16375 or sphz:E3D81_09740 or spsc:E2P86_09845

24. dGTP triphosphohydrolase, EC 3.1.5.1
   H2O + dGTP <-> Deoxyguanosine + H+ + Triphosphate  (cytosol)
   Genes: spsc:E2P86_15705

25. Dgmp Phosphotransferase, EC 2.7.4.12, 2.7.4.8
   ATP + H+ + dGMP <-> ADP + dGDP  (cytosol)
   Genes: spsc:E2P86_00060

26. Dgdp Phosphotransferase, EC 2.7.4.6
   ATP + dGDP <-> ADP + dGTP  (cytosol)
   Genes: spsc:E2P86_01340

27. 2'-Deoxyadenosine 5'-diphosphate:oxidized-thioredoxin, EC 1.17.4.1
   ADP + trdrd <-> dADP + H2O + trdox  (cytosol)
   Genes: sphe:GFH32_14900 or spsc:E2P86_01545 or faa:HMPREF0389_01621 or pzi:CWO85_01355

28. Atp:Damp Phosphotransferase, EC 2.7.4.11, 2.7.4.3
   ATP + H+ + dAMP <-> ADP + dADP  (cytosol)
   Genes: ndv:NDEV_0350 or spsc:E2P86_10595

29. 5'-Nucleotidase, EC 3.1.3.5
   H2O + AMP -> Adenosine + Phosphate  (cytosol)
   Genes: bih:BIP78_1623 or sphe:GFH32_00080 or sht:KO02_10790 or ssm:Spirs_1043 or fpla:A4U99_16375 or sphz:E3D81_09740 or spsc:E2P86_09845

30. ADENOSINE-KINASE-RXN, EC 2.7.1.20, 2.7.1.74
   ATP + Adenosine -> ADP + AMP + H+  (cytosol)
   Genes: spsc:E2P86_09855

31. Purine Nucleoside Phosphorylase, EC 2.4.2.1
   Phosphate + Adenosine <-> Adenine + Ribose 1-phosphate  (cytosol)
   Genes: spsc:E2P86_00655

32. Amp Phosphoribohydrolase, EC 3.2.2.4
   H2O + AMP <-> alpha-D-Ribose 5-phosphate + Adenine  (cytosol)
   Genes: htr:EPV75_10390 or spsc:E2P86_03850

33. ADENPRIBOSYLTRAN-RXN, EC 2.4.2.7, 2.4.2.8
   PRPP + Adenine -> PPi + AMP + H+  (cytosol)
   Genes: spsc:E2P86_13650

34. Deoxyadenosine:orthophosphate ribosyltransferase, EC 2.4.2.1
   Adenine + deoxyribose-1-phosphate -> Phosphate + Deoxyadenosine  (cytosol)
   Genes: spsc:E2P86_00655

35. ATP:deoxyadenosine 5'-phosphotransferase, EC 2.7.1.76
   ATP + Deoxyadenosine <-> ADP + H+ + dAMP  (cytosol)
   Genes: spsc:E2P86_09855

36. 2'-Deoxyadenosine 5'-monophosphate phosphohydrolase, EC 3.1.3.5
   dAMP + H2O -> Deoxyadenosine + Phosphate  (cytosol)
   Genes: bih:BIP78_1623 or sphe:GFH32_00080 or sht:KO02_10790 or ssm:Spirs_1043 or fpla:A4U99_16375 or sphz:E3D81_09740 or spsc:E2P86_09845

37. Inosine:Phosphate Alpha-D-Ribosyltransferase, EC 2.4.2.1, 2.4.2.15
   HYXN + Ribose 1-phosphate -> Phosphate + Inosine  (cytosol)
   Genes: spsc:E2P86_00655

38. 5'-AMP nucleotidase, EC 3.1.3.5, 3.1.3.99
   H2O + IMP <-> Inosine + Phosphate  (cytosol)
   Genes: bih:BIP78_1623 or sphe:GFH32_00080 or sht:KO02_10790 or ssm:Spirs_1043 or fpla:A4U99_16375 or sphz:E3D81_09740 or spsc:E2P86_09845

39. Purine Nucleoside Phosphorylase, EC 2.4.2.1, 2.4.2.15
   Guanine + Ribose 1-phosphate -> Phosphate + Guanosine  (cytosol)
   Genes: spsc:E2P86_00655

40. Ureidoglycolase, EC 4.3.2.3
   Ureidoglycolate <-> Urea + Glyoxalate  (cytosol)
   Genes: aaa:Acav_1666

41. Gtp Diphosphokinase, EC 2.7.6.5
   ATP + GTP <-> Guanosine 5'-triphosphate,3'-diphosphate + AMP + 2 H+  (cytosol)
   Genes: dmi:Desmer_3524 or spsc:E2P86_10020

42. Guanosine-5'-Triphosphate,3'-Diphosphate Pyrophosphatase, EC 3.6.1.11, 3.6.1.40
   H2O + Guanosine 5'-triphosphate,3'-diphosphate -> Phosphate + H+ + Guanosine 3',5'-bis(diphosphate)  (cytosol)
   Genes: spsc:E2P86_13785 or top:TOPB45_0837

43. Guanosine-3',5'-bis(diphosphate) 3'-pyrophosphohydrolase, EC 3.1.7.2
   Guanosine 3',5'-bis(diphosphate) + H2O -> PPi + GDP  (cytosol)
   Genes: spsc:E2P86_10020

44. Diphosphate 5-Phospho-Alpha-D-Ribosyltransferase, EC 2.4.2.22, 2.4.2.7, 2.4.2.8
   PRPP + Guanine -> PPi + H+ + GMP  (cytosol)
   Genes: spsc:E2P86_13650

45. 1-(5'-Phosphoribosyl)-5-Amino-4-Imidazolecarboxamide:Pyrophosphate Phosphoribosyltransferase, EC 2.4.2.7
   5-Amino-4-imidazolecarboxyamide + PRPP -> AICAR + PPi + H+  (cytosol)
   Genes: spsc:E2P86_13650

46. 6-N-(1,2-Dicarboxyethyl)Amp Amp-Lyase, EC 4.3.2.2
   SAICAR <-> Fumarate + AICAR  (cytosol)
   Genes: spsc:E2P86_03660

47. 6-N-(1,2-dicarboxyethyl)AMP AMP-lyase, EC 4.3.2.2
   Adenylosuccinate <-> AMP + Fumarate  (cytosol)
   Genes: spsc:E2P86_03660

48. 10-Formyltetrahydrofolate:5'-phosphoribosyl-5-amino-4-, EC 2.1.2.3
   10-Formyltetrahydrofolate + AICAR <-> FAICAR + Tetrahydrofolate  (cytosol)
   Genes: spsc:E2P86_05760

49. Phosphoribosylglycinamide Formyltransferase, EC 2.1.2.2
   10-Formyltetrahydrofolate + GAR <-> H+ + Tetrahydrofolate + N-Formyl-GAR  (cytosol)
   Genes: spsc:E2P86_05765

50. Phosphoribosylformylglycinamidine Synthase, EC 6.3.5.3
   N-Formyl-GAR + H2O + ATP + L-Glutamine -> 5'-Phosphoribosylformylglycinamidine + ADP + Phosphate + L-Glutamate + H+  (cytosol)
   Genes: smiz:4412673_02894

51. Phosphoribosylformylglycinamidine Cyclo-Ligase, EC 6.3.3.1
   ATP + 5'-Phosphoribosylformylglycinamidine <-> AIR + ADP + Phosphate + H+  (cytosol)
   Genes: spsc:E2P86_12830

52. 5-Amino-1-(5-Phospho-D-Ribosyl)Imidazole:Carbon-Dioxide Ligase (Adp-Forming), EC 6.3.4.18
   ATP + H2CO3 + AIR -> 5-phosphoribosyl-5-carboxyaminoimidazole + ADP + Phosphate + 2 H+  (cytosol)
   Genes: spsc:E2P86_02505

53. 1-(5-Phospho-D-ribosyl)-5-amino-4-imidazolecarboxylate carboxy-lyase, EC 4.1.1.21
   H+ + 5'-Phosphoribosyl-4-carboxy-5-aminoimidazole <-> CO2 + AIR  (cytosol)

54. IMP 1,2-hydrolase (decyclizing), EC 2.1.2.3, 3.5.4.10
   FAICAR -> H2O + IMP  (cytosol)
   Genes: spsc:E2P86_05760

55. ADENYLOSUCCINATE-SYNTHASE-RXN, EC 6.3.4.4
   GTP + L-Aspartate + IMP -> Phosphate + GDP + 2 H+ + Adenylosuccinate  (cytosol)
   Genes: spsc:E2P86_10010

56. Adenylokinase, EC 2.7.4.3
   ATP + AMP + H+ <-> 2 ADP  (cytosol)
   Genes: ndv:NDEV_0350 or spsc:E2P86_10595

57. Phosphoribosylaminoimidazole-Succinocarboxamide Synthetase, EC 6.3.2.6
   5'-Phosphoribosyl-4-carboxy-5-aminoimidazole + ATP + L-Aspartate -> ADP + Phosphate + 2 H+ + SAICAR  (cytosol)
   Genes: sdj:NCTC13534_00473

58. Glutamine Ribosylpyrophosphate 5-Phosphate Amidotransferase, EC 2.4.2.14
   H2O + L-Glutamine + PRPP -> 5-Phosphoribosylamine + PPi + L-Glutamate + H+  (cytosol)
   Genes: spsc:E2P86_12685

59. Phosphoribosylglycinamide Synthetase, EC 6.3.4.13
   ATP + Glycine + 5-Phosphoribosylamine -> ADP + Phosphate + H+ + GAR  (cytosol)
   Genes: spsc:E2P86_00890

60. Deoxyguanosine:orthophosphate ribosyltransferase, EC 2.4.2.1, 2.4.2.4
   deoxyribose-1-phosphate + Guanine -> Phosphate + Deoxyguanosine  (cytosol)
   Genes: spsc:E2P86_00655

61. Deoxyinosine:orthophosphate ribosyltransferase, EC 2.4.2.1, 2.4.2.4
   HYXN + deoxyribose-1-phosphate -> Deoxyinosine + Phosphate  (cytosol)
   Genes: spsc:E2P86_00655

62. 5-carboxyamino-1-(5-phospho-D-ribosyl)imidazole carboxymutase, EC 5.4.99.18
   5'-Phosphoribosyl-4-carboxy-5-aminoimidazole -> 5-phosphoribosyl-5-carboxyaminoimidazole + H+  (cytosol)
   Genes: stha:NCTC11429_00719

63. ATP:IDP phosphotransferase, EC 2.7.4.6
   ATP + IDP <-> ADP + ITP  (cytosol)
   Genes: spsc:E2P86_01340

64. Inosine 5'-triphosphate pyrophosphohydrolase, EC 3.6.1.-, 3.6.1.19, 3.6.1.8
   ITP + H2O -> IMP + PPi + 2 H+  (cytosol)
   Genes: spsc:E2P86_09870 or sphn:BV902_05390

65. ATP:ADP phosphatransferase
   ->
   Genes: spsc:E2P86_01340 Closed in the default model.

66. Gdp Phosphotransferase, EC 2.7.4.6
   ATP + GDP <-> ADP + GTP  (cytosol)
   Genes: spsc:E2P86_01340

67. Atp:Didp Phosphotransferase, EC 2.7.4.6
   dIDP + ATP <-> dITP + ADP  (cytosol)
   Genes: spsc:E2P86_01340

68. 2'-Deoxyinosine-5'-triphosphate pyrophosphohydrolase, EC 3.6.1.-, 3.6.1.19
   dITP + H2O -> dIMP + PPi + 2 H+  (cytosol)
   Genes: spsc:E2P86_09870 or sphn:BV902_05390

69. Allantoate deiminase, EC 3.5.3.9
   Allantoate + H2O + 2 H+ <-> Ureidoglycine + CO2 + NH3  (cytosol)
   Genes: bse:Bsel_0584

70. APS:ATP adenylyltransferase, EC 2.7.7.53
   ATP + APS -> Sulfate + H+ + AppppA  (cytosol)
   Genes: apai:APAC_0784

71. P1,P4-Bis(5'-Adenosyl)-Tetraphosphate Adenylohydrolase, EC 3.6.1.17, 3.6.1.61
   AppppA + H2O <-> ATP + AMP + H+  (cytosol)
   Genes: tth:TT_C1519

72. ADP:ATP adenylyltransferase, EC 2.7.7.53
   ATP + ADP -> Phosphate + H+ + AppppA  (cytosol)
   Genes: apai:APAC_0784

73. Adp-Ribose Pyrophosphatase, EC 3.6.1.-, 3.6.1.13, 3.6.1.21
   ADPribose + H2O -> AMP + 2 H+ + ribose-5-phosphate  (cytosol)
   Genes: sphz:E3D81_16890

74. Urate,Nadh:Oxygen Oxidoreductase (5-Hydroxyisourate Forming), EC 1.14.13.113
   Urate + NADH + O2 + H+ -> 5-Hydroxyisourate + H2O + NAD  (cytosol)
   Genes: bfd:NCTC4823_00228

Genes: rpd:RPD_1153, dhd:Dhaf_4111, lby:Lbys_1794, kfl:Kfla_3323, sphe:GFH32_09770, dvn:HQ394_03370, brk:CWS35_01960, sdj:NCTC13534_04975, spsc:E2P86_09870, sphn:BV902_05390, rub:GBA63_18945, gxl:H845_3471, cbae:COR50_00485, mmg:MTBMA_c01180, bon:A361_18275, cben:EG339_12445, spsc:E2P86_14080, ddf:DEFDS_0301, cnk:EG343_20690, moi:MOVS_01875, lgu:LG3211_1955, ccoh:SAMEA4530647_0482, zmo:ZMO0131, zmb:ZZ6_1074, ntn:D5366_02110, tsv:DSM104635_01140, tee:Tel_05955, anp:FK178_09415, moc:BB934_28650, bof:FQV39_14950, aol:S58_15540, arp:NIES39_E02730, lvn:BWR22_08240, riv:Riv7116_3092, cmr:Cycma_3864, sulr:B649_05835, oni:Osc7112_4059, rhl:LPU83_pLPU83d0820, blq:L21SP5_01909, lbo:LBWT_16550, lep:Lepto7376_2715, scn:Solca_2394, lfs:HFV01_24045, hlm:DV707_14965, lacs:H4075_00295, ttz:FHG85_12490, mlg:CWB41_11695, ter:Tery_3412, rsi:Runsl_2787, sphe:GFH32_14900, spsc:E2P86_01545, faa:HMPREF0389_01621, pzi:CWO85_01355, bih:BIP78_1623, sphe:GFH32_00080, sht:KO02_10790, ssm:Spirs_1043, fpla:A4U99_16375, sphz:E3D81_09740, spsc:E2P86_09845, mjh:JH146_0021, dori:FH5T_00390, spsc:E2P86_06990, mru:mru_1208, aaa:Acav_1666, dmi:Desmer_3524, spsc:E2P86_10020, spsc:E2P86_03660, tth:TT_C1519, smiz:4412673_02894, spsc:E2P86_06895, spsc:E2P86_05765, htr:EPV75_10390, spsc:E2P86_03850, spsc:E2P86_13650, mlp:MLM_2537, spsc:E2P86_01990, spsc:E2P86_12830, ndv:NDEV_0350, spsc:E2P86_10595, sdj:NCTC13534_00473, spsc:E2P86_12685, spsc:E2P86_09855, spsc:E2P86_00655, stha:NCTC11429_00719, spsc:E2P86_02505, spsc:E2P86_05760, spsc:E2P86_01340, bse:Bsel_0584, apai:APAC_0784, spsc:E2P86_13785, top:TOPB45_0837, sphz:E3D81_16890, spsc:E2P86_10010, spsc:E2P86_00060, spsc:E2P86_00890, spsc:E2P86_15705, bfd:NCTC4823_00228

Subsystem: Purine metabolism